EMBL GEMs Chryseobacterium piscicola DSM 21068: Exchange and demand reactions
Organism: Chryseobacterium piscicola DSM 21068
147 reactions.

Boundary reactions, extracellular space, both ways: D-Glucose; H2O; 1,4-alpha-D-glucan; H+; 2-Oxobutanoate; L-Leucine; 3-Oxoadipate; 4-Aminobenzoate; 4-Hydroxybenzaldehyde; 4-Hydroxy-benzyl alcohol; Chloride; L-Arabinose; L Arabinitol; Acetaldehyde; Acetate; Phosphate; R Acetoin; Adenosine; Inosine; Ammonium; 2-Oxoglutarate; L-Malate; D-Alanyl-D-alanine; L-Asparagine; D-Alanine; L-Glutamine; L-Threonine; L-Arginine; Cys-Gly; Maltose; Amylose (n=300 repeat units, alpha-1,4-glc); N-Acetyl-D-glucosamine(anhydrous)N-Acetylmuramic acid; D Arabinose; Fe3+; Ornithine; L-Aspartate; L-Phenylalanine; Arsenite; Arsenate; Potassium; L-Proline; Cellobiose; Methanol; Butyrate (n-C4:0); Benzoate; Calcium; Citrate; Magnesium; Mn2+; Co2+; Zinc; Succinate; Formate; Oxalate; CO2; Cu2+; O2; L-Glutamate; Cytidine; Diacetyl; Deoxyadenosine; Deoxyinosine; Deoxycytidine; Deoxyguanosine; Deoxyribose; D-Serine; Deoxyuridine; Phosphoethanolamine KDO(2)-lipid (A); D-Galacturonate; Ethanolamine; Ethanol; H2; Fe2+; Folate; L-Fucose; Fumarate; D-Glucose 1-phosphate; Alpha-D-Galactose 1-phosphate; D-Galactose; D-Galactarate; Galactitol; Reduced glutathione; D-Gluconate; D-Glucuronate; Beta-1,3/1,4-glucan (Barley, n=6, Glc beta1->3,4 Glc); Beta-1,3/1,4-glucan (Barley, n=4, Glc beta1->3,4 Glc); Glycolate; Glycogen (n=1500 repeat units) (glc alpha 1,4/6 glc); Glycerol; Guanosine; Guanine; Hydrogen sulfide; Protoheme; 4-Hydroxyphenylacetate; Hypoxanthine; Hexanoate (n-C6:0); Taurine; Isobutyrate; L-Isoleucine; Indole; KDO(2)-lipid IV(A); Lactose; L-alanine-L-glutamate; Laminaribiose; D-Malate; Mannotetraose; Two linked disacharide pentapeptide murein units (uncrosslinked, middle of chain); Two disacharide linked murein units, pentapeptide crosslinked tetrapeptide (A2pm->D-ala) (middle of chain); Two disacharide linked murein units, pentapeptide corsslinked tripeptide (A2pm->A2pm) (middle of chain); Three linked disacharide pentapeptide murein units (uncrosslinked, middle of chain); Three disacharide linked murein units (pentapeptide crosslinked tetrapeptide (A2pm->D-ala) tetrapeptide corsslinked tetrapeptide (A2pm->D-ala)) (middle of chain); L-Methionine; Undecaprenyl-diphospho-N-acetylmuramoyl-(N-acetylglucosamine)-L-ala-D-glu-meso-2,6-diaminopimeloyl-D-ala-D-ala; Undecaprenyl diphosphate; Nitrite; Nitrate; Uridine; Oxaloacetate; Undecaprenyl diphosphate galactose-rhamnose-mannose-abequose-acetyl; Orotate; Phenylacetic acid; Propionate (n-C3:0); L-Prolinylglycine; Putrescine; Pyridoxine; Pyruvate; Sulfate; L-Valine; Ribitol; Spermidine; Urea; L-Rhamnose; Salmochelin-S4-Fe-III; Salmochelin-S4; Shikimate; Sulfite; Sulfur; D-tartrate; Thiamin; Thymidine; Toluene; Trehalose; Thiosulfate; Undecaprenyl phosphate; Xanthosine.

Boundary reactions, cytosol, leaves the system: 5'-deoxyribose; Lipoate (protein bound).